Dafachronic acid biosynthesis in Steinernema glaseri

Class: Steroid hormone biosynthesis. Proteins placed by automatic annotation (unreviewed entries).

Member: cholesterol 7-desaturase (EC 1.14.19.21). Genes: A0A1I7YMA5
  cholesterol + NADH + O2 + H(+) = 7-dehydrocholesterol + NAD(+) + 2 H2O [RHEA:51644]
  cholesterol + NADPH + O2 + H(+) = 7-dehydrocholesterol + NADP(+) + 2 H2O [RHEA:45024]
